Organism: Mus musculus (translated from human by orthology)
Evidence: text mining, prediction, high-throughput screens or automatic expansion of pathway diagrams; not curated as such by hand

Text-mined or predicted regulation:
1. Transcription factors without a cited paper, each regulates transcription of [this gene product]: Ctcf, Ets1, Fos, Gata3, Mitf, Stat1, Tfap2c [PAZAR, DoRothEA confidence D]; E2f1 [RegNetwork, TRED, DoRothEA confidence D]; Elf5, Irf3, Smad5 [ReMap, DoRothEA confidence D]; Spi1 [ENCODE-proximal]

Target: Rpl36a
Identifier: P83882
Protein name: Large ribosomal subunit protein eL42